Organism: Pontixanthobacter aestiaquae. Proteins placed by automatic annotation (unreviewed entries).

Sub-pathway: thiamine phosphate from 4-amino-2-methyl-5-diphosphomethylpyrimidine and 4-methyl-5-(2-phosphoethyl)-thiazole
Step 1 of 1: thiamine phosphate synthase (EC 2.5.1.3). Genes: thiE (GRI35_08650, A0A844Z9A7)
  4-methyl-5-(2-phosphooxyethyl)-thiazole + 4-amino-2-methyl-5-(diphosphooxymethyl)pyrimidine + H(+) = thiamine phosphate + diphosphate [RHEA:22328]
  2-[(2R,5Z)-2-carboxy-4-methylthiazol-5(2H)-ylidene]ethyl phosphate + 4-amino-2-methyl-5-(diphosphooxymethyl)pyrimidine + 2 H(+) = thiamine phosphate + CO2 + diphosphate [RHEA:47844]
  2-(2-carboxy-4-methylthiazol-5-yl)ethyl phosphate + 4-amino-2-methyl-5-(diphosphooxymethyl)pyrimidine + 2 H(+) = thiamine phosphate + CO2 + diphosphate [RHEA:47848]

Sub-pathway: thiamine diphosphate from thiamine phosphate
Step 1 of 1: thiamine-phosphate kinase (EC 2.7.4.16). Genes: thiL (GRI35_07130, A0A844Z5S4)
  thiamine phosphate + ATP = thiamine diphosphate + ADP [RHEA:15913]

Not placed at a step:
Member: phosphomethylpyrimidine synthase (EC 4.1.99.17). Genes: thiC (GRI35_04585, A0A844Z9U5)
  5-amino-1-(5-phospho-beta-D-ribosyl)imidazole + S-adenosyl-L-methionine = 4-amino-2-methyl-5-(phosphooxymethyl)pyrimidine + CO + 5'-deoxyadenosine + formate + L-methionine + 3 H(+) [RHEA:24840]
Member: thiazole synthase (EC 2.8.1.10). Genes: thiS (GRI35_02075, A0A844Z0A6)
  [ThiS sulfur-carrier protein]-C-terminal-Gly-aminoethanethioate + 2-iminoacetate + 1-deoxy-D-xylulose 5-phosphate = [ThiS sulfur-carrier protein]-C-terminal Gly-Gly + 2-[(2R,5Z)-2-carboxy-4-methylthiazol-5(2H)-ylidene]ethyl phosphate + 2 H2O + H(+) [RHEA:26297]
Other members. Genes: thiD (GRI35_04030, A0A844Z6Q4)

Pathway: thiamine diphosphate biosynthesis (cofactor biosynthesis) in Pontixanthobacter aestiaquae.
